trehalose biosynthesis IV

Organism: Rhodobacter sphaeroides 2.4.1
Source: GCF_000012905Cyc 28.1 (computationally predicted pathway/genome database)

Reactions in order:
1. α-maltose <=> α,α-trehalose (EC 5.4.99.16; 5.4.99.16-RXN)
   enzyme: trehalose synthase, encoded by RSP_2446
   enzyme: Alpha amylase, catalytic subdomain protein, encoded by RSP_0937

Genes (2): RSP_2446, RSP_0937

Identifier: PWY-2622
Pathway class: Trehalose Biosynthesis
Evidence: computational
